Organism: Saccharum spontaneum
Source: MapMan bin assignment (PLAZA 5.0)

Genes assigned to this bin (5):
Sspon.05G0001050-2C Sspon.05G0001050-3D Sspon.05G0001050-1A Sspon.05G0001050-1T Sspon.05G0001050-1P

MapMan bin: Protein homeostasis > ubiquitin-proteasome system > ubiquitin-fold protein conjugation > Cullin-based ubiquitylation complexes > CUL3-BTB E3 ubiquitin ligase complexes > BTB/POZ substrate adaptor activities > substate adaptor (BPH1)
Identifier: 19.2.2.8.2.2.5
Parent bin: Protein homeostasis > ubiquitin-proteasome system > ubiquitin-fold protein conjugation > Cullin-based ubiquitylation complexes > CUL3-BTB E3 ubiquitin ligase complexes > BTB/POZ substrate adaptor activities
